RNA polymerase - Agrobacterium vitis VAT03-9
KEGG pathway avv03020
Organism: Agrobacterium vitis VAT03-9 (Prokaryotes > Bacteria > Alphaproteobacteria > Agrobacterium)
Derived from the reference map by orthology, which does not show that the pathway is active here.
Class: Genetic Information Processing > Transcription

## Genes
  rpoA (RvVAT039_29970): DNA-directed RNA polymerase subunit alpha [K03040; EC 2.7.7.6]
  rpoB (RvVAT039_29650): DNA-directed RNA polymerase subunit beta [K03043; EC 2.7.7.6]
  rpoC (RvVAT039_29660): DNA-directed RNA polymerase subunit beta' [K03046; EC 2.7.7.6]
  rpoZ (RvVAT039_26900): DNA-directed RNA polymerase subunit omega [K03060; EC 2.7.7.6]
